A KEGG organism pathway
Organism: Streptomyces hygroscopicus subsp. jinggangensis TL01 (Prokaryotes > Bacteria > Actinomycetota > Streptomyces)
Derived from the reference map by orthology, which does not show that the pathway is active here.

## Reaction sequence 1
1. Acetyl-CoA + Oxaloacetate <=> Citrate. Citrate + CoA <=> Acetyl-CoA + H2O + Oxaloacetate (R00351, EC 2.3.3.1). Catalysed by citrate synthase: SHJGH_4003, SHJGH_4518, SHJGH_6697, SHJGH_6698.
2. Citrate <=> Isocitrate. Citrate <=> cis-Aconitate + H2O (R01325, EC 4.2.1.3). Catalysed by aconitate hydratase: SHJGH_6830. Then: Isocitrate <=> cis-Aconitate + H2O (R01900, EC 4.2.1.3). Catalysed by aconitate hydratase: SHJGH_6830. Alternatively: Citrate <=> Isocitrate (R01324, EC 4.2.1.3). Catalysed by aconitate hydratase: SHJGH_6830.
3. Isocitrate => 2-Oxoglutarate. Isocitrate + NADP+ <=> Oxalosuccinate + NADPH + H+ (R01899, EC 1.1.1.42). Catalysed by isocitrate dehydrogenase: SHJGH_7521. Then: Oxalosuccinate <=> 2-Oxoglutarate + CO2 (R00268, EC 1.1.1.42). Catalysed by isocitrate dehydrogenase: SHJGH_7521. Alternatively: Isocitrate + NADP+ <=> 2-Oxoglutarate + CO2 + NADPH + H+ (R00267, EC 1.1.1.42). Catalysed by isocitrate dehydrogenase: SHJGH_7521.
4. 2-Oxoglutarate + Enzyme N6-(lipoyl)lysine => [Dihydrolipoyllysine-residue succinyltransferase] S-succinyldihydrolipoyllysine. 2-Oxoglutarate + Thiamin diphosphate <=> 3-Carboxy-1-hydroxypropyl-ThPP + CO2 (R00621, EC 1.2.4.2). Catalysed by multifunctional 2-oxoglutarate metabolism enzyme: SHJGH_6150. Then: 3-Carboxy-1-hydroxypropyl-ThPP + Enzyme N6-(lipoyl)lysine <=> [Dihydrolipoyllysine-residue succinyltransferase] S-succinyldihydrolipoyllysine + Thiamin diphosphate (R03316, EC 1.2.4.2). Catalysed by multifunctional 2-oxoglutarate metabolism enzyme: SHJGH_6150. Alternatively: 2-Oxoglutarate + Enzyme N6-(lipoyl)lysine <=> [Dihydrolipoyllysine-residue succinyltransferase] S-succinyldihydrolipoyllysine + CO2 (R01700, EC 1.2.4.2). Catalysed by multifunctional 2-oxoglutarate metabolism enzyme: SHJGH_6150.
5. [Dihydrolipoyllysine-residue succinyltransferase] S-succinyldihydrolipoyllysine <=> Succinyl-CoA + Enzyme N6-(dihydrolipoyl)lysine. Succinyl-CoA + Enzyme N6-(dihydrolipoyl)lysine <=> CoA + [Dihydrolipoyllysine-residue succinyltransferase] S-succinyldihydrolipoyllysine (R02570, EC 2.3.1.61). Catalysed by multifunctional 2-oxoglutarate metabolism enzyme: SHJGH_6150.
6. Enzyme N6-(dihydrolipoyl)lysine <=> Enzyme N6-(lipoyl)lysine. Enzyme N6-(dihydrolipoyl)lysine + NAD+ <=> Enzyme N6-(lipoyl)lysine + NADH + H+ (R07618, EC 1.8.1.4). Catalysed by dihydrolipoyl dehydrogenase: SHJGH_0613, SHJGH_2227, SHJGH_3424, SHJGH_6917.
  Alternative to steps 4-5: 2-Oxoglutarate <=> Succinyl-CoA. 2 Reduced ferredoxin + Succinyl-CoA + CO2 + 2 H+ <=> 2 Oxidized ferredoxin + 2-Oxoglutarate + CoA (R01197, EC 1.2.7.11, 1.2.7.3). Catalysed by 2-oxoglutarate/2-oxoacid ferredoxin oxidoreductase subunit alpha: SHJGH_5498; 2-oxoglutarate/2-oxoacid ferredoxin oxidoreductase subunit beta: SHJGH_5497.
7. Succinyl-CoA <=> Succinate. ATP + Succinate + CoA <=> ADP + Orthophosphate + Succinyl-CoA (R00405, EC 6.2.1.5). Catalysed by succinyl-CoA synthetase alpha subunit: SHJGH_5673, SHJGH_7289; succinyl-CoA synthetase beta subunit: SHJGH_5672, SHJGH_7288.
8. Succinate <=> Fumarate. Quinone + Succinate <=> Hydroquinone + Fumarate (R02164, EC 1.3.5.1). Catalysed by succinate dehydrogenase flavoprotein subunit: SHJGH_5740, SHJGH_5964, SHJGH_7643; succinate dehydrogenase iron-sulfur subunit: SHJGH_5739, SHJGH_5963, SHJGH_7644; succinate dehydrogenase cytochrome b subunit: SHJGH_5742, SHJGH_7642; succinate dehydrogenase membrane anchor subunit: SHJGH_5741.
9. Fumarate <=> (S)-Malate. (S)-Malate <=> Fumarate + H2O (R01082, EC 4.2.1.2). Catalysed by fumarate hydratase, class I: SHJGH_5903; fumarate hydratase, class II: SHJGH_5902.
10. (S)-Malate <=> Oxaloacetate. (S)-Malate + NAD+ <=> Oxaloacetate + NADH + H+ (R00342, EC 1.1.1.37). Catalysed by malate dehydrogenase: SHJGH_5712.

## Reaction sequence 2
1. Pyruvate + Thiamin diphosphate => 2-(alpha-Hydroxyethyl)thiamine diphosphate. Pyruvate + Thiamin diphosphate <=> 2-(alpha-Hydroxyethyl)thiamine diphosphate + CO2 (R00014, EC 1.2.4.1). Catalysed by pyruvate dehydrogenase E1 component subunit alpha: SHJGH_8522; pyruvate dehydrogenase E1 component subunit beta: SHJGH_8521; pyruvate dehydrogenase E1 component: SHJGH_3427, SHJGH_3629.
2. 2-(alpha-Hydroxyethyl)thiamine diphosphate + Enzyme N6-(lipoyl)lysine <=> [Dihydrolipoyllysine-residue acetyltransferase] S-acetyldihydrolipoyllysine + Thiamin diphosphate (R03270, EC 1.2.4.1). Catalysed by pyruvate dehydrogenase E1 component subunit alpha: SHJGH_8522; pyruvate dehydrogenase E1 component subunit beta: SHJGH_8521; pyruvate dehydrogenase E1 component: SHJGH_3427, SHJGH_3629.
3. [Dihydrolipoyllysine-residue acetyltransferase] S-acetyldihydrolipoyllysine <=> Acetyl-CoA + Enzyme N6-(dihydrolipoyl)lysine. Acetyl-CoA + Enzyme N6-(dihydrolipoyl)lysine <=> CoA + [Dihydrolipoyllysine-residue acetyltransferase] S-acetyldihydrolipoyllysine (R02569, EC 2.3.1.12). Catalysed by pyruvate dehydrogenase E2 component (dihydrolipoyllysine-residue acetyltransferase): SHJGH_2222, SHJGH_3425, SHJGH_8520.
  Alternative to steps 1-3: Pyruvate => Acetyl-CoA. Pyruvate + CoA + NAD+ <=> Acetyl-CoA + CO2 + NADH + H+ (R00209, EC 1.2.1.104). Catalysed by pyruvate dehydrogenase E1 component subunit alpha: SHJGH_8522; pyruvate dehydrogenase E1 component subunit beta: SHJGH_8521; pyruvate dehydrogenase E1 component: SHJGH_3427, SHJGH_3629; dihydrolipoyl dehydrogenase: SHJGH_0613, SHJGH_2227, SHJGH_3424, SHJGH_6917; pyruvate dehydrogenase E2 component (dihydrolipoyllysine-residue acetyltransferase): SHJGH_2222, SHJGH_3425, SHJGH_8520. Alternatively: 2 Reduced ferredoxin + Acetyl-CoA + CO2 + 2 H+ <=> 2 Oxidized ferredoxin + Pyruvate + CoA (R01196, EC 1.2.7.11). Catalysed by 2-oxoglutarate/2-oxoacid ferredoxin oxidoreductase subunit alpha: SHJGH_5498; 2-oxoglutarate/2-oxoacid ferredoxin oxidoreductase subunit beta: SHJGH_5497.
4. Enzyme N6-(dihydrolipoyl)lysine <=> Enzyme N6-(lipoyl)lysine. Reaction R07618 (SHJGH_0613, SHJGH_2227, SHJGH_3424, SHJGH_6917), as in step 6 of reaction sequence 1.

## Further reactions
  Oxaloacetate => Phosphoenolpyruvate. GTP + Oxaloacetate <=> GDP + Phosphoenolpyruvate + CO2 (R00431, EC 4.1.1.32). Catalysed by phosphoenolpyruvate carboxykinase (GTP): SHJGH_5842.
  Oxaloacetate => Phosphoenolpyruvate. ITP + Oxaloacetate <=> IDP + Phosphoenolpyruvate + CO2 (R00726, EC 4.1.1.32). Catalysed by phosphoenolpyruvate carboxykinase (GTP): SHJGH_5842.
  Pyruvate => Oxaloacetate. ATP + Pyruvate + HCO3- <=> ADP + Orthophosphate + Oxaloacetate (R00344, EC 6.4.1.1). Catalysed by pyruvate carboxylase: SHJGH_7997.

## Compounds on the reference map, across all species
Pyruvate; Acetyl-CoA; 2-Oxoglutarate; Oxaloacetate; Succinate; Thiamin diphosphate; Phosphoenolpyruvate; Succinyl-CoA; Fumarate; (S)-Malate; Citrate; Isocitrate; cis-Aconitate; 2-(alpha-Hydroxyethyl)thiamine diphosphate; Oxalosuccinate; 3-Carboxy-1-hydroxypropyl-ThPP; Enzyme N6-(lipoyl)lysine; Enzyme N6-(dihydrolipoyl)lysine; [Dihydrolipoyllysine-residue succinyltransferase] S-succinyldihydrolipoyllysine; [Dihydrolipoyllysine-residue acetyltransferase] S-acetyldihydrolipoyllysine

This pathway is Citrate cycle (TCA cycle) - Streptomyces hygroscopicus subsp. jinggangensis TL01.
KEGG pathway sho00020
Class: Metabolism > Carbohydrate metabolism

The citrate cycle (TCA cycle, Krebs cycle) is an important aerobic pathway for the final steps of the oxidation of carbohydrates and fatty acids. The cycle starts with acetyl-CoA, the activated form of acetate, derived from glycolysis and pyruvate oxidation for carbohydrates and from beta oxidation of fatty acids. The two-carbon acetyl group in acetyl-CoA is transferred to the four-carbon compound of oxaloacetate to form the six-carbon compound of citrate. In a series of reactions two carbons in citrate are oxidized to CO2 and the reaction pathway supplies NADH for use in the oxidative phosphorylation and other metabolic processes. The pathway also supplies important precursor metabolites including 2-oxoglutarate. At the end of the cycle the remaining four-carbon part is transformed back to oxaloacetate. According to the genome sequence data, many organisms seem to lack genes for the full cycle, but contain genes for specific segments.

## Modules complete in this genome
  Citrate cycle, first carbon oxidation, oxaloacetate => 2-oxoglutarate (M00010)
  Citrate cycle, second carbon oxidation, 2-oxoglutarate => oxaloacetate (M00011)
  Gluconeogenesis, oxaloacetate => fructose-6P (M00003)
  Citrate cycle (TCA cycle, Krebs cycle) (M00009)
  Pyruvate oxidation, pyruvate => acetyl-CoA (M00307)

## Related pathways
  Glycolysis / Gluconeogenesis; Ascorbate and aldarate metabolism; Fatty acid biosynthesis; Fatty acid degradation; Oxidative phosphorylation; Arginine biosynthesis; Alanine, aspartate and glutamate metabolism; Valine, leucine and isoleucine degradation; Tyrosine metabolism; D-Amino acid metabolism; Glyoxylate and dicarboxylate metabolism
